Protein homeostasis > ubiquitin-proteasome system > 26S proteasome > 20S core particle > beta-type components
Erigeron canadensis, MapMan bin assignment (PLAZA 5.0)

Identifier: 19.2.5.1.2
Parent bin: Protein homeostasis > ubiquitin-proteasome system > 26S proteasome > 20S core particle
Child terms with annotated genes: Protein homeostasis > ubiquitin-proteasome system > 26S proteasome > 20S core particle > beta-type components > component beta type-1 (1); Protein homeostasis > ubiquitin-proteasome system > 26S proteasome > 20S core particle > beta-type components > component beta type-2 (1); Protein homeostasis > ubiquitin-proteasome system > 26S proteasome > 20S core particle > beta-type components > component beta type-3 (1); Protein homeostasis > ubiquitin-proteasome system > 26S proteasome > 20S core particle > beta-type components > component beta type-4 (1); Protein homeostasis > ubiquitin-proteasome system > 26S proteasome > 20S core particle > beta-type components > component beta type-5 (2); Protein homeostasis > ubiquitin-proteasome system > 26S proteasome > 20S core particle > beta-type components > component beta type-6 (2); Protein homeostasis > ubiquitin-proteasome system > 26S proteasome > 20S core particle > beta-type components > component beta type-7 (2)

Protein homeostasis > ubiquitin-proteasome system > 26S proteasome > 20S core particle > beta-type components > component beta type-1 (1):
- ECA240G0102

Protein homeostasis > ubiquitin-proteasome system > 26S proteasome > 20S core particle > beta-type components > component beta type-2 (1):
- ECA246G0399

Protein homeostasis > ubiquitin-proteasome system > 26S proteasome > 20S core particle > beta-type components > component beta type-3 (1):
ECA246G2935

Protein homeostasis > ubiquitin-proteasome system > 26S proteasome > 20S core particle > beta-type components > component beta type-4 (1):
- ECA236G4966

Protein homeostasis > ubiquitin-proteasome system > 26S proteasome > 20S core particle > beta-type components > component beta type-5 (2):
ECA233G4198, ECA246G0095

Protein homeostasis > ubiquitin-proteasome system > 26S proteasome > 20S core particle > beta-type components > component beta type-6 (2):
ECA234G2779 ECA240G4554

Protein homeostasis > ubiquitin-proteasome system > 26S proteasome > 20S core particle > beta-type components > component beta type-7 (2):
- ECA246G3493
- ECA234G4027
